# Starch and sucrose metabolism - Thermococcus guaymasensis
KEGG pathway tgy00500
Organism: Thermococcus guaymasensis (Prokaryotes > Archaea > Methanobacteriota > Thermococcus)
Genes are placed on KEGG's reference pathway by orthology. The organism may not use every step.
Class: Metabolism > Carbohydrate metabolism

Glycogen biosynthesis, glucose-1P => glycogen/starch (module M00854, partly present):
(1) D-Glucose 1-phosphate => UDP-glucose. Reaction R00289. No gene is listed for this step.
(2) UDP-glucose => Amylose. UDP-glucose + Amylose <=> UDP + Amylose (R00292, EC 2.4.1.242). Catalysed by glycogen synthase: X802_07260.
(3) From the substrate of step 1: D-Glucose 1-phosphate => ADP-glucose. Reaction R00948. No gene is listed for this step.
(4) ADP-glucose => Amylose. ADP-glucose + Amylose <=> ADP + Amylose (R02421, EC 2.4.1.242). Catalysed by glycogen synthase: X802_07260.
(5) Amylose <=> Starch (R02110, EC 2.4.1.18). Catalysed by 1,4-alpha-glucan branching enzyme: X802_01475.

Glycogen degradation, glycogen => glucose-6P (module M00855, partly present):
(1) Starch => D-Glucose 1-phosphate. Starch + Orthophosphate <=> Amylose + D-Glucose 1-phosphate (R02111, EC 2.4.1.1). Catalysed by glycogen phosphorylase: X802_01800; 4-alpha-glucanotransferase: X802_04040.
(2) D-Glucose 1-phosphate <=> D-Glucose 6-phosphate (R08639, EC 5.4.2.2). Catalysed by phosphomannomutase / phosphoglucomutase: X802_07900.

Further reactions:
  D-Glucose + ADP-glucose => alpha,alpha-Trehalose. ADP-glucose + D-Glucose <=> alpha,alpha-Trehalose + ADP (R08946, EC 2.4.1.245). Catalysed by trehalose synthase: X802_07250.
  D-Glucose + UDP-glucose => alpha,alpha-Trehalose. UDP-glucose + D-Glucose <=> alpha,alpha-Trehalose + UDP (R11306, EC 2.4.1.245). Catalysed by trehalose synthase: X802_07250.
  D-Glucose 6-phosphate <=> D-Fructose 6-phosphate (R00771, EC 5.3.1.9). Catalysed by glucose-6-phosphate isomerase, archaeal: X802_08935.
  Starch <=> Dextrin + Maltose (R02112, EC 3.2.1.133). Catalysed by cyclomaltodextrinase / maltogenic alpha-amylase / neopullulanase: X802_01660, X802_07225.
  Maltose => D-Glucose + Amylose. Amylose + n D-Glucose <=> n Maltose (R05196, EC 2.4.1.25). Catalysed by 4-alpha-glucanotransferase: X802_04040.
  Cyclomaltodextrin => Maltodextrin. Cyclomaltodextrin + H2O <=> Maltodextrin (R03122, EC 3.2.1.54). Catalysed by cyclomaltodextrinase / maltogenic alpha-amylase / neopullulanase: X802_01660, X802_07225.
  Maltodextrin => Maltose. Maltodextrin + H2O <=> Maltose (R11262, EC 3.2.1.133). Catalysed by cyclomaltodextrinase / maltogenic alpha-amylase / neopullulanase: X802_01660, X802_07225.
  D-Fructose => D-Fructose 6-phosphate. ATP + D-Fructose <=> ADP + D-Fructose 6-phosphate (R00760, EC 2.7.1.4). Catalysed by fructokinase: X802_00665.
